# Fructose and mannose metabolism - Tautonia plasticadhaerens
KEGG pathway tpla00051
Organism: Tautonia plasticadhaerens (Prokaryotes > Bacteria > Planctomycetota > Tautonia)
Derived from the reference map by orthology, which does not show that the pathway is active here.
Class: Metabolism > Carbohydrate metabolism

[GDP-Man biosynthesis, Fru-6P => GDP-Man (module M01000, complete in this genome)]
1) D-Fructose 6-phosphate <=> D-Mannose 6-phosphate. D-Mannose 6-phosphate <=> D-Fructose 6-phosphate (R00772, EC 5.3.1.8). Catalysed by mannose-6-phosphate isomerase: gmuF (ElP_22010).
2) D-Mannose 6-phosphate <=> D-Mannose 1-phosphate (R01818, EC 5.4.2.8). Catalysed by phosphomannomutase: glmM (ElP_61580).
3) D-Mannose 1-phosphate => GDP-mannose. GTP + D-Mannose 1-phosphate <=> Diphosphate + GDP-mannose (R00885, EC 2.7.7.13). Catalysed by mannose-1-phosphate guanylyltransferase: manC (ElP_46380).

[GDP-D-Rha biosynthesis, GDP-Man => GDP-D-Rha (module M01018, complete in this genome)]
1) GDP-mannose => GDP-4-dehydro-6-deoxy-D-mannose. GDP-mannose <=> GDP-4-dehydro-6-deoxy-D-mannose + H2O (R00888, EC 4.2.1.47). Catalysed by GDPmannose 4,6-dehydratase: gmd (ElP_16980).
2) GDP-4-dehydro-6-deoxy-D-mannose <=> GDP-6-deoxy-D-mannose. GDP-6-deoxy-D-mannose + NAD+ <=> GDP-4-dehydro-6-deoxy-D-mannose + NADH + H+ (R03397, EC 1.1.1.281). Catalysed by GDP-4-dehydro-6-deoxy-D-mannose reductase: rmd_4 (ElP_70320). Alternatively: GDP-6-deoxy-D-mannose + NADP+ <=> GDP-4-dehydro-6-deoxy-D-mannose + NADPH + H+ (R03399, EC 1.1.1.281). Catalysed by GDP-4-dehydro-6-deoxy-D-mannose reductase: rmd_4.

[Further reactions]
- GDP-4-dehydro-6-deoxy-D-mannose => GDP-L-fucose. GDP-L-fucose + NADP+ <=> GDP-4-dehydro-6-deoxy-D-mannose + NADPH + H+ (R05692, EC 1.1.1.271). Catalysed by GDP-L-fucose synthase: fcl (ElP_15030).
- D-Fructose => D-Fructose 6-phosphate. ATP + D-Fructose <=> ADP + D-Fructose 6-phosphate (R00760, EC 2.7.1.4). Catalysed by fructokinase: iolC (ElP_61700).
- D-Fructose 6-phosphate => D-Fructose 1,6-bisphosphate. ATP + D-Fructose 6-phosphate <=> ADP + D-Fructose 1,6-bisphosphate (R00756, EC 2.7.1.11). Catalysed by 6-phosphofructokinase 1: pfkA_1 (ElP_26430); ATP-dependent phosphofructokinase / diphosphate-dependent phosphofructokinase: pfp (ElP_00760), pfkA1_1 (ElP_16520), pfkA1_2 (ElP_45250), pfkA_2 (ElP_62180).
- D-Fructose 6-phosphate <=> D-Fructose 1,6-bisphosphate. Diphosphate + D-Fructose 6-phosphate <=> Orthophosphate + D-Fructose 1,6-bisphosphate (R00764, EC 2.7.1.90). Catalysed by ATP-dependent phosphofructokinase / diphosphate-dependent phosphofructokinase: pfp, pfkA1_1, pfkA1_2, pfkA_2.
- D-Glyceraldehyde 3-phosphate <=> Glycerone phosphate (R01015, EC 5.3.1.1). Catalysed by triosephosphate isomerase (TIM): ElP_03400.
- L-Rhamnose <=> L-Rhamnulose (R02437, EC 5.3.1.14). Catalysed by L-rhamnose isomerase: rhaA (ElP_37940).
- L-Rhamnulose => L-Rhamnulose 1-phosphate. ATP + L-Rhamnulose <=> ADP + L-Rhamnulose 1-phosphate (R03014, EC 2.7.1.5). Catalysed by rhamnulokinase: rhaB (ElP_69710).
- alpha-D-Glucose <=> D-Fructose (R00878, EC 5.3.1.5). Catalysed by xylose isomerase: xylA (ElP_18550).
- L-Fuculose 1-phosphate => (S)-Lactaldehyde + Glycerone phosphate. L-Fuculose 1-phosphate <=> Glycerone phosphate + (S)-Lactaldehyde (R02262, EC 4.1.2.17). Catalysed by L-fuculose-phosphate aldolase: mtnB (ElP_45870).

[Modules complete in this genome]
- GDP-L-Fuc biosynthesis, GDP-Man => GDP-L-Fuc (M01016)
- GDP-Man biosynthesis, Fru-6P => GDP-Man (M01000)
- GDP-D-Rha biosynthesis, GDP-Man => GDP-D-Rha (M01018)
